# Novobiocin biosynthesis - Kosakonia pseudosacchari
KEGG pathway kpse00401
Organism: Kosakonia pseudosacchari (Prokaryotes > Bacteria > Enterobacteria > Kosakonia)
Derived from the reference map by orthology, which does not show that the pathway is active here.
Class: Metabolism > Biosynthesis of other secondary metabolites

Reactions:
L-Tyrosine <=> 3-(4-Hydroxyphenyl)pyruvate. L-Tyrosine + 2-Oxoglutarate <=> 3-(4-Hydroxyphenyl)pyruvate + L-Glutamate (R00734, EC 2.6.1.1, 2.6.1.57, 2.6.1.9). Catalysed by aspartate aminotransferase: IP581_07855; histidinol-phosphate aminotransferase: hisC (IP581_14490); aromatic-amino-acid transaminase: tyrB (IP581_01520).
Prephenate => 3-(4-Hydroxyphenyl)pyruvate. Prephenate + NAD+ <=> 3-(4-Hydroxyphenyl)pyruvate + CO2 + NADH + H+ (R01728, EC 1.3.1.12). Catalysed by chorismate mutase / prephenate dehydrogenase: tyrA (IP581_17115).
